Methylamine degradation in Sphaerimonospora thailandensis

Class: One-carbon metabolism. Proteins placed by automatic annotation (unreviewed entries).

Other members. Genes: Mth01_05410 (A0A8J3R4G3)
